EMBL GEMs Acinetobacter rudis DSM 24031: Cofactor and Prosthetic Group Biosynthesis
Organism: Acinetobacter rudis DSM 24031
128 reactions and 118 genes.
The model file names no subsystems; reactions are grouped by the subsystem or pathway that their identifiers have in BiGG, VMH, KEGG or MetaCyc, so a group may be only a fragment of its pathway.

reaction | equation | compartment | EC | gene rule | PMID
ADCL: 4-aminobenzoate synthase | 4-amino-4-deoxychorismate -> 4-Aminobenzoate + H+ + Pyruvate | cytosol | 4.1.3.38 | WP_016655423.1 or WP_016655424.1 | -
DHPS2: Dihydropteroate synthase | 4-Aminobenzoate + 6-hydroxymethyl-dihydropterin pyrophosphate -> Dihydropteroate + Diphosphate | cytosol | 2.5.1.15 | WP_016655336.1 | -
DHFS: Dihydrofolate synthase | ATP + Dihydropteroate + L-Glutamate -> ADP + 7,8-Dihydrofolate + H+ + Phosphate | cytosol | 6.3.2.17 | WP_040330980.1 | -
DHFR: Dihydrofolate reductase | 7,8-Dihydrofolate + H+ + NADPH <-> NADP+ + 5,6,7,8-Tetrahydrofolate | cytosol | 1.5.1.3 | WP_016654928.1 or WP_016656131.1 | -
DXPS: 1-deoxy-D-xylulose 5-phosphate synthase | Glyceraldehyde 3-phosphate + H+ + Pyruvate -> CO2 + 1-deoxy-D-xylulose 5-phosphate | cytosol | 2.2.1.7 | WP_016657640.1 | -
DXPRIi: 1-deoxy-D-xylulose reductoisomerase | 1-deoxy-D-xylulose 5-phosphate + H+ + NADPH -> 2-C-methyl-D-erythritol 4-phosphate + NADP+ | cytosol | 1.1.1.267 | WP_016656654.1 | -
MEPCT: 2-C-methyl-D-erythritol 4-phosphate cytidylyltransferase | 2-C-methyl-D-erythritol 4-phosphate + CTP + H+ -> 4-(cytidine 5'-diphospho)-2-C-methyl-D-erythritol + Diphosphate | cytosol | 2.7.7.60 | WP_016656772.1 | -
CDPMEK: 4-(cytidine 5'-diphospho)-2-C-methyl-D-erythritol kinase | 4-(cytidine 5'-diphospho)-2-C-methyl-D-erythritol + ATP -> 2-phospho-4-(cytidine 5'-diphospho)-2-C-methyl-D-erythritol + ADP + H+ | cytosol | 2.7.1.148 | WP_016655250.1 | -
MECDPS: 2-C-methyl-D-erythritol 2,4-cyclodiphosphate synthase | 2-phospho-4-(cytidine 5'-diphospho)-2-C-methyl-D-erythritol -> 2-C-methyl-D-erythritol 2,4-cyclodiphosphate + CMP | cytosol | 4.6.1.12 | WP_016656527.1 | -
MECDPDH2: 2C-methyl-D-erythritol 2,4 cyclodiphosphate dehydratase | 2-C-methyl-D-erythritol 2,4-cyclodiphosphate + NADH -> 1-hydroxy-2-methyl-2-(E)-butenyl 4-diphosphate + H2O + NAD+ | cytosol | - | WP_016657522.1 | -
DMPPS: 1-hydroxy-2-methyl-2-(E)-butenyl 4-diphosphate reductase (dmpp) | H+ + 1-hydroxy-2-methyl-2-(E)-butenyl 4-diphosphate + NADH -> Dimethylallyl diphosphate + H2O + NAD+ | cytosol | 1.17.1.2 | WP_016656087.1 | -
DMATT: Dimethylallyltranstransferase | Dimethylallyl diphosphate + Isopentenyl diphosphate -> Geranyl diphosphate + Diphosphate | cytosol | 2.5.1.1 | WP_016655302.1 | -
GRTT: Geranyltranstransferase | Geranyl diphosphate + Isopentenyl diphosphate -> Farnesyl diphosphate + Diphosphate | cytosol | 2.5.1.10 | WP_016655302.1 | -
HEMEOS: Heme O synthase | Farnesyl diphosphate + H2O + Protoheme -> Heme O + Diphosphate | cytosol | 2.5.1.- | WP_016656111.1 | -
OCTDPS: Octaprenyl pyrophosphate synthase | Farnesyl diphosphate + 5 Isopentenyl diphosphate -> All-trans-Octaprenyl diphosphate + 5 Diphosphate | cytosol | 2.5.1.90 | WP_016655223.1 | -
DHNAOT: 1,4-dihydroxy-2-naphthoate octaprenyltransferase | 1,4-Dihydroxy-2-naphthoate + All-trans-Octaprenyl diphosphate -> 2-Demethylmenaquinone 8 + CO2 + H+ + Diphosphate | cytosol | - | - | -
AMMQT8_2: S-adenosylmethione:2-demethylmenaquinone methyltransferase | 2-Demethylmenaquinone 8 + S-Adenosyl-L-methionine -> S-Adenosyl-L-homocysteine + H+ + Menaquinone 8 | cytosol | - | WP_016656672.1 or WP_016657689.1 | -
ASPO4: L-aspartate oxidase | L-Aspartate + Menaquinone 8 -> H+ + Iminoaspartate + Menaquinol 8 | cytosol | - | WP_016655429.1 | -
QULNS: Quinolinate synthase | Dihydroxyacetone phosphate + Iminoaspartate -> 2 H2O + Phosphate + Quinolinate | cytosol | 2.5.1.72 | WP_016655035.1 | -
NNDPR: Nicotinate-nucleotide diphosphorylase (carboxylating) | 2 H+ + 5-Phospho-alpha-D-ribose 1-diphosphate + Quinolinate -> CO2 + Nicotinate D-ribonucleotide + Diphosphate | cytosol | 2.4.2.19 | WP_016658018.1 | -
HBZOPT: Hydroxybenzoate octaprenyltransferase | 4-Hydroxybenzoate + All-trans-Octaprenyl diphosphate -> 3-Octaprenyl-4-hydroxybenzoate + Diphosphate | cytosol | 2.5.1.39 | WP_016656962.1 | -
OPHBDC: Octaprenyl-hydroxybenzoate decarboxylase | 3-Octaprenyl-4-hydroxybenzoate + H+ -> 2-Octaprenylphenol + CO2 | cytosol | 4.1.1.98 | - | -
OPHHX: 2-Octaprenylphenol hydroxylase | 2-Octaprenylphenol + 0.5 O2 -> 2-Octaprenyl-6-hydroxyphenol | cytosol | - | WP_016657691.1 | -
UDCPDPS: Undecaprenyl diphosphate synthase | Farnesyl diphosphate + 8 Isopentenyl diphosphate -> 8 Diphosphate + Undecaprenyl diphosphate | cytosol | 2.5.1, 2.5.1.31, 2.5.1. | WP_016656656.1 | -
IPDPS: 1-hydroxy-2-methyl-2-(E)-butenyl 4-diphosphate reductase (ipdp) | H+ + 1-hydroxy-2-methyl-2-(E)-butenyl 4-diphosphate + NADH -> H2O + Isopentenyl diphosphate + NAD+ | cytosol | 1.17.1.2 | WP_016654794.1 or WP_016656087.1 | -
PDX5PS: Pyridoxine 5'-phosphate synthase | 1-deoxy-D-xylulose 5-phosphate + NAD+ + O-Phospho-4-hydroxy-L-threonine -> CO2 + H+ + 2 H2O + NADH + Pyridoxine 5'-phosphate + Phosphate | cytosol | - | WP_016655454.1 and WP_040330975.1 | -
PDX5POi: Pyridoxine 5'-phosphate oxidase | O2 + Pyridoxine 5'-phosphate -> Hydrogen peroxide + Pyridoxal 5'-phosphate | cytosol | 1.4.3.5 | WP_016654651.1 or WP_016655708.1 or WP_016656535.1 | -
ALATA_D2: D-alanine transaminase | D-Alanine + Pyridoxal 5'-phosphate -> Pyridoxamine 5'-phosphate + Pyruvate | cytosol | - | WP_016655199.1 | -
PYAM5PO: Pyridoxamine 5'-phosphate oxidase | H2O + O2 + Pyridoxamine 5'-phosphate -> Hydrogen peroxide + Ammonium + Pyridoxal 5'-phosphate | cytosol | 1.4.3.5 | WP_016654651.1 or WP_016655708.1 or WP_016656535.1 | -
ALATA_L2: Alanine transaminase | L-Alanine + Pyridoxal 5'-phosphate -> Pyridoxamine 5'-phosphate + Pyruvate | cytosol | - | WP_016655199.1 | -
THZPSN3: Thiazole phosphate synthesis | ATP + Dehydroglycine + 1-deoxy-D-xylulose 5-phosphate + H+ + IscS with bound sulfur + NADPH -> 4-Methyl-5-(2-phosphoethyl)-thiazole + AMP + CO2 + 2 H2O + IscS sulfur acceptor protein + NADP+ + Diphosphate | cytosol | - | - | -
TMPPP: Thiamine-phosphate diphosphorylase | 2-Methyl-4-amino-5-hydroxymethylpyrimidine diphosphate + 4-Methyl-5-(2-phosphoethyl)-thiazole + H+ -> Diphosphate + Thiamin monophosphate | cytosol | 2.5.1.3 | WP_016655535.1 | -
TMPK: Thiamine-phosphate kinase | ATP + Thiamin monophosphate -> ADP + Thiamine diphosphate | cytosol | 2.7.4.16 | WP_016654617.1 | -
TDP: Thiamin pyrophosphatase | H2O + Thiamine diphosphate -> H+ + Phosphate + Thiamin monophosphate | cytosol | 3.6.1.15 | WP_016655568.1 | -
ICYSDS: ISC Cysteine desulfuration | L-Cysteine + IscS sulfur acceptor protein -> L-Alanine + IscS with bound sulfur | cytosol | - | WP_016656715.1 | -
I2FE2SR: ISC [2Fe-2S] regeneration | [2Fe-1S] desulfurated iron-sulfur cluster + IscS with bound sulfur + IscU scaffold protein -> 4 H+ + IscS sulfur acceptor protein + IscU with bound [2Fe-2S] cluster | cytosol | - | WP_016656715.1 and WP_016656716.1 | -
I2FE2SS2: ISC [2Fe-2S] Synthesis II | FADH2 + 2 Fe2+ + 2 IscS with bound sulfur + IscU with bound [2Fe-2S] cluster -> FAD + 6 H+ + 2 IscS sulfur acceptor protein + IscU with two bound [2Fe-2S] clusters | cytosol | - | - | -
I4FE4SR: ISC [4Fe-4S] Reduction | FADH2 + 2 H+ + IscU with two bound [2Fe-2S] clusters -> FAD + IscU with bound [4Fe-4S] cluster | cytosol | - | WP_016656716.1 | -
I4FE4ST: ISC [4Fe-4S] Transfer | 4 H+ + IscU with bound [4Fe-4S] cluster -> [4Fe-4S] iron-sulfur cluster + IscU scaffold protein | cytosol | - | WP_016656716.1 and WP_016656717.1 | -
LIPOS: Lipoate synthase | [4Fe-4S] iron-sulfur cluster + 2 S-Adenosyl-L-methionine + H+ + NAD+ + Octanoate (protein bound) -> [2Fe-2S] iron-sulfur cluster + 2 5'-Deoxyadenosine + 2 Fe2+ + Lipoate (protein bound) + 2 L-Methionine + NADH | cytosol | - | WP_016657087.1 | -
BTS5: Biotin synthase | [2Fe-2S] iron-sulfur cluster + S-Adenosyl-L-methionine + Dethiobiotin -> [2Fe-1S] desulfurated iron-sulfur cluster + Biotin + 5'-Deoxyadenosine + H+ + L-Methionine | cytosol | - | WP_016656645.1 | -
BTS3r: Biotin synthase | Dethiobiotin + 2 Sulfur <-> Biotin + Hydrogen sulfide | cytosol | 2.8.1.6 | - | -
5DOAN: 5'-deoxyadenosine nuclosidase | 5'-Deoxyadenosine + H2O -> 5'-deoxyribose + Adenine | cytosol | - | - | -
FCLT: Ferrochelatase | Fe2+ + Protoporphyrin -> 2 H+ + Protoheme | cytosol | 4.99.1.1 | WP_016657662.1 | -
SHCHF: Sirohydrochlorin ferrochelatase | Fe2+ + Sirohydrochlorin -> 3 H+ + Siroheme | cytosol | 4.99.1.4 | WP_016655228.1 | -
I2FE2ST: ISC [2Fe-2S] Transfer | 4 H+ + IscU with bound [2Fe-2S] cluster -> [2Fe-2S] iron-sulfur cluster + IscU scaffold protein | cytosol | - | WP_016656716.1 and WP_016656717.1 | -
AMMQLT8: S-adenosylmethione:2-demthylmenaquinole methyltransferase (menaquinone 8) | 2-Demethylmenaquinol 8 + S-Adenosyl-L-methionine -> S-Adenosyl-L-homocysteine + H+ + Menaquinol 8 | cytosol | 2.1.1.163 | WP_016657303.1 or WP_016657689.1 | -
AMPMS2: 4-amino-2-methyl-5-phosphomethylpyrimidine synthetase | 5-amino-1-(5-phospho-D-ribosyl)imidazole + H2O + NAD+ -> 4-Amino-2-methyl-5-phosphomethylpyrimidine + 2 Formate + 3 H+ + NADH | cytosol | - | WP_016654725.1 | -
PMPK: Phosphomethylpyrimidine kinase | 4-Amino-2-methyl-5-phosphomethylpyrimidine + ATP -> 2-Methyl-4-amino-5-hydroxymethylpyrimidine diphosphate + ADP | cytosol | 2.7.4.7 | WP_016655535.1 or WP_040331403.1 | -
2MAHMP: 2-Methyl-4-amino-5-hydroxymethylpyrimidine diphosphatase | 2-Methyl-4-amino-5-hydroxymethylpyrimidine diphosphate + H2O -> 4-Amino-2-methyl-5-phosphomethylpyrimidine + H+ + Phosphate | cytosol | - | WP_016655568.1 | -
ASP1DC: Aspartate 1-decarboxylase | L-Aspartate + H+ -> Beta-Alanine + CO2 | cytosol | 4.1.1.15 | WP_016655246.1 or WP_016655554.1 | -
PANTS: Pantothenate synthase | Beta-Alanine + ATP + (R)-Pantoate -> AMP + H+ + (R)-Pantothenate + Diphosphate | cytosol | 6.3.2.1 | WP_016657426.1 | -
PNTK: Pantothenate kinase | ATP + (R)-Pantothenate -> D-4'-Phosphopantothenate + ADP + H+ | cytosol | 2.7.1.33 | WP_016655162.1 | -
PPNCL2: Phosphopantothenate-cysteine ligase | D-4'-Phosphopantothenate + CTP + L-Cysteine -> N-((R)-4-Phosphopantothenoyl)-L-cysteine + CMP + H+ + Diphosphate | cytosol | 6.3.2.5 | WP_016657504.1 | -
PPCDC: Phosphopantothenoylcysteine decarboxylase | N-((R)-4-Phosphopantothenoyl)-L-cysteine + H+ -> CO2 + Pantetheine 4'-phosphate | cytosol | 4.1.1.36 | WP_016657504.1 | -
PTPATi: Pantetheine-phosphate adenylyltransferase | ATP + H+ + Pantetheine 4'-phosphate -> Dephospho-CoA + Diphosphate | cytosol | 2.7.7.3 | WP_016655259.1 | -
DPCOAK: Dephospho-CoA kinase | ATP + Dephospho-CoA -> ADP + CoA + H+ | cytosol | 2.7.1.24 | WP_042111330.1 | -
ASPO3: L-aspartate oxidase | L-Aspartate + Ubiquinone-8 -> H+ + Iminoaspartate + Ubiquinol-8 | cytosol | - | WP_016655429.1 | -
ASPO5: L-aspartate oxidase | L-Aspartate + Fumarate -> H+ + Iminoaspartate + Succinate | cytosol | 1.5.99 | WP_016655429.1 | -
ASPO6: L-aspartate oxidase | L-Aspartate + O2 -> H+ + Hydrogen peroxide + Iminoaspartate | cytosol | 1.4.3.16 | WP_016655429.1 | -
BTS2: Biotin synthase (ala-L producing) | L-Cysteine + Dethiobiotin -> L-Alanine + Biotin + 2 H+ | cytosol | - | WP_016656645.1 | -
BTS4: Biotin synthase | S-Adenosyl-L-methionine + Dethiobiotin + Sulfur -> Biotin + 5'-Deoxyadenosine + H+ + L-Methionine | cytosol | 2.8.1.6 | WP_016656645.1 | -
DB4PS: 3,4-Dihydroxy-2-butanone-4-phosphate synthase | D-Ribulose 5-phosphate -> 3,4-dihydroxy-2-butanone 4-phosphate + Formate + H+ | cytosol | 4.1.99.12 | WP_016654620.1 or WP_016655245.1 or WP_040331453.1 | -
RBFSa: Riboflavin synthase | 4-(1-D-Ribitylamino)-5-aminouracil + 3,4-dihydroxy-2-butanone 4-phosphate -> 6,7-Dimethyl-8-(1-D-ribityl)lumazine + 2 H2O + Phosphate | cytosol | 2.5.1.78 | WP_016654619.1 or WP_016657254.1 | -
RBFSb: Riboflavin synthase | 2 6,7-Dimethyl-8-(1-D-ribityl)lumazine -> 4-(1-D-Ribitylamino)-5-aminouracil + Riboflavin | cytosol | 2.5.1.9 | WP_016654700.1 | -
RBFK: Riboflavin kinase | ATP + Riboflavin -> ADP + FMN + H+ | cytosol | 2.7.1.26 | WP_016656440.1 or WP_016658036.1 | -
FMNAT: FMN adenylyltransferase | ATP + FMN + H+ -> FAD + Diphosphate | cytosol | 2.7.7.2 | WP_016658036.1 | -
FMNRx: FMN reductase | FMN + H+ + NADH -> Reduced FMN + NAD+ | cytosol | 1.5.1.42 | WP_016655513.1 or WP_016657877.1 | -
FMNRx2: FMN reductase | FMN + H+ + NADPH -> Reduced FMN + NADP+ | cytosol | 1.5.1.39 | WP_016657877.1 | -
E4PD: Erythrose 4-phosphate dehydrogenase | D-Erythrose 4-phosphate + H2O + NAD+ <-> 4-Phospho-D-erythronate + 2 H+ + NADH | cytosol | 1.2.1.72 | WP_016655604.1 | -
PERD: Erythronate 4-phosphate (4per) dehydrogenase | 4-Phospho-D-erythronate + NAD+ <-> H+ + NADH + 2-Oxo-3-hydroxy-4-phosphobutanoate | cytosol | 1.1.1.290 | WP_016655433.1 | -
OHPBAT: O-Phospho-4-hydroxy-L-threonine:2-oxoglutarate aminotransferase | L-Glutamate + 2-Oxo-3-hydroxy-4-phosphobutanoate <-> 2-Oxoglutarate + O-Phospho-4-hydroxy-L-threonine | cytosol | 2.6.1.52 | WP_016656936.1 | -
FADRx: FAD reductase | FAD + H+ + NADH -> FADH2 + NAD+ | cytosol | 1.5.1.45 | WP_016656520.1 | -
GDPDPK: GDP diphosphokinase | ATP + GDP -> AMP + H+ + Guanosine 3',5'-bis(diphosphate) | cytosol | 2.7.6.5 | WP_016654791.1 | -
PPGPPDP: Guanosine-3',5'-bis(diphosphate) 3'-diphosphatase | H2O + Guanosine 3',5'-bis(diphosphate) -> GDP + Diphosphate | cytosol | 3.1.7.2 | WP_016654791.1 or WP_040331435.1 | -
GLUCYS: Gamma-glutamylcysteine synthetase | ATP + L-Cysteine + L-Glutamate -> ADP + Gamma-L-Glutamyl-L-cysteine + H+ + Phosphate | cytosol | 6.3.2.2 | WP_016654545.1 | -
GTHS: Glutathione synthetase | ATP + Gamma-L-Glutamyl-L-cysteine + Glycine -> ADP + Reduced glutathione + H+ + Phosphate | cytosol | 6.3.2.3 | WP_016654635.1 | -
FALGTHLs: Formaldehyde glutathione ligase (spontaneous) | Formaldehyde + Reduced glutathione <-> Hydroxymethylglutathione | cytosol | 4.4.1.22 | none (spontaneous) | -
FALDH2: Formaldehyde dehydrogenase | Hydroxymethylglutathione + NAD+ <-> S-Formylglutathione + H+ + NADH | cytosol | 1.1.1, 1.1.1.284 | WP_016656476.1 | -
SFGTHi: S-Formylglutathione hydralase | S-Formylglutathione + H2O -> Formate + Reduced glutathione + H+ | cytosol | 3.1.2.12 | WP_016657365.1 | -
GTHOr: Glutathione oxidoreductase | Oxidized glutathione + H+ + NADPH <-> 2 Reduced glutathione + NADP+ | cytosol | 1.8.1.7 | - | -
GTPCI: GTP cyclohydrolase I | GTP + H2O -> 2-Amino-4-hydroxy-6-(erythro-1,2,3-trihydroxypropyl)dihydropteridine triphosphate + Formate + H+ | cytosol | 3.5.4.16 | WP_016655763.1 or WP_016656194.1 or WP_081407244.1 | -
DNTPPA: Dihydroneopterin triphosphate pyrophosphatase | 2-Amino-4-hydroxy-6-(erythro-1,2,3-trihydroxypropyl)dihydropteridine triphosphate + H2O -> Dihydroneopterin monophosphate + H+ + Diphosphate | cytosol | 3.6.1.67 | WP_016654672.1 or WP_016655493.1 or WP_016656908.1 or WP_016657372.1 or WP_016657581.1 | -
DNMPPA: Dihydroneopterin monophosphate dephosphorylase | Dihydroneopterin monophosphate + H2O -> Dihydroneopterin + Phosphate | cytosol | 3.6.1.- | WP_016654672.1 or WP_016655170.1 or WP_016655493.1 or WP_016656439.1 or WP_016657581.1 | -
DHNPA2r: Dihydroneopterin aldolase reversible | Dihydroneopterin <-> 6-hydroxymethyl dihydropterin + Glycolaldehyde | cytosol | 4.1.2.25 | WP_016656142.1 | -
HPPK2: 6-hydroxymethyl-dihydropterin pyrophosphokinase | 6-hydroxymethyl dihydropterin + ATP -> 6-hydroxymethyl-dihydropterin pyrophosphate + AMP + H+ | cytosol | 2.7.6.3 | WP_016657428.1 | -
GTPCII2: GTP cyclohydrolase II (25drapp) | GTP + 3 H2O -> 2,5-Diamino-6-(ribosylamino)-4-(3H)-pyrimidinone 5'-phosphate + Formate + 2 H+ + Diphosphate | cytosol | 3.5.4.25 | WP_040331453.1 | -
DHPPDA2: Diaminohydroxyphosphoribosylaminopryrimidine deaminase (25drapp) | 2,5-Diamino-6-(ribosylamino)-4-(3H)-pyrimidinone 5'-phosphate + H+ + H2O -> 5-Amino-6-(5'-phosphoribosylamino)uracil + Ammonium | cytosol | 3.5.4.26 | WP_040331007.1 | -
APRAUR: 5-amino-6-(5-phosphoribosylamino)uracil reductase | 5-Amino-6-(5'-phosphoribosylamino)uracil + H+ + NADPH -> 5-Amino-6-(5'-phosphoribitylamino)uracil + NADP+ | cytosol | 1.1.1.193 | WP_040331007.1 | -
PMDPHT: Pyrimidine phosphatase | 5-Amino-6-(5'-phosphoribitylamino)uracil + H2O -> 4-(1-D-Ribitylamino)-5-aminouracil + Phosphate | cytosol | 3.1.3.- | - | -
GTPDPK: GTP diphosphokinase | ATP + GTP -> AMP + Guanosine 3'-diphosphate 5'-triphosphate + H+ | cytosol | 2.7.6.5 | WP_016657432.1 | -
GDPTPDP: Guanosine 3'-diphosphate 5'-triphosphate 3'-diphosphatase | Guanosine 3'-diphosphate 5'-triphosphate + H2O -> GTP + Diphosphate | cytosol | 3.1.7.2 | WP_016654791.1 or WP_040331435.1 | -
GTPDPDP: Guanosine-5'-triphosphate,3'-diphosphate diphosphatase | Guanosine 3'-diphosphate 5'-triphosphate + H2O -> H+ + Phosphate + Guanosine 3',5'-bis(diphosphate) | cytosol | 3.6.1.40 | WP_016657406.1 | -
HETZK: Hydroxyethylthiazole kinase | 4-Methyl-5-(2-hydroxyethyl)-thiazole + ATP -> 4-Methyl-5-(2-phosphoethyl)-thiazole + ADP + H+ | cytosol | 2.7.1.50 | WP_016656520.1 | -
HMPK1: Hydroxymethylpyrimidine kinase (ATP) | 4-Amino-5-hydroxymethyl-2-methylpyrimidine + ATP -> 4-Amino-2-methyl-5-phosphomethylpyrimidine + ADP + H+ | cytosol | 2.7.1.49 | WP_016655535.1 or WP_040331403.1 | -
ICHORS: Isochorismate synthase | Chorismate <-> Isochorismate | cytosol | 5.4.4.2 | WP_016655673.1 | -
ICHORT: Isochorismatase | H2O + Isochorismate -> 2,3-Dihydro-2,3-dihydroxybenzoate + Pyruvate | cytosol | 3.3.2.1 | WP_016655674.1 | -
DHBD: 2,3-dihydro-2,3-dihydroxybenzoate dehydrogenase | 2,3-Dihydro-2,3-dihydroxybenzoate + NAD+ <-> 2,3-Dihydroxybenzoate + H+ + NADH | cytosol | 1.3.1.28 | WP_016655675.1 | -
DHBS: 2,3-dihydroxybenzoate adenylate synthase | 2,3-Dihydroxybenzoate + ATP + H+ -> (2,3-Dihydroxybenzoyl)adenylate + Diphosphate | cytosol | 2.7.7.58 | WP_016655679.1 | -
ENTCS: Enterochelin synthase | 3 (2,3-Dihydroxybenzoyl)adenylate + 3 L-seryl-AMP -> 6 AMP + Enterochelin + 9 H+ | cytosol | - | WP_016656244.1 | -
ENTCS_1: Enterochelin synthase | 3 (2,3-Dihydroxybenzoyl)adenylate + 3 L-seryl-AMP -> 6 AMP + Enterochelin + 6 H+ | cytosol | - | WP_016656244.1 | -
LIPOCT: Lipoyl(octanoyl) transferase | H+ + Octanoyl-ACP (n-C8:0ACP) -> Acyl carrier protein + Octanoate (protein bound) | cytosol | - | WP_016655235.1 | -
MOHMT: 3-methyl-2-oxobutanoate hydroxymethyltransferase | 3-Methyl-2-oxobutanoate + H2O + 5,10-Methylenetetrahydrofolate -> 2-Dehydropantoate + 5,6,7,8-Tetrahydrofolate | cytosol | 2.1.2.11 | WP_016657427.1 | -
DPR: 2-dehydropantoate 2-reductase | 2-Dehydropantoate + H+ + NADPH -> NADP+ + (R)-Pantoate | cytosol | 1.1.1.169 | - | -
NADDP: NAD diphosphatase | H2O + NAD+ -> AMP + 2 H+ + NMN | cytosol | 3.6.1.9 | WP_016655168.1 or WP_016655506.1 | -
NMNAT: Nicotinamide-nucleotide adenylyltransferase | ATP + H+ + NMN -> NAD+ + Diphosphate | cytosol | 2.7.7.18 | WP_016655405.1 | -
NADK: NAD kinase | ATP + NAD+ -> ADP + H+ + NADP+ | cytosol | 2.7.1.23 | WP_016656905.1 | -
NADN: NAD nucleosidase | H2O + NAD+ -> ADPribose + H+ + Nicotinamide | cytosol | 3.5.1.- | - | -
NNAM: Nicotinamidase | H2O + Nicotinamide -> Nicotinate + Ammonium | cytosol | 3.5.1.19 | WP_016654567.1 or WP_016655610.1 | -
NAMNPP: Nicotinic acid mononucleotide pyrophosphorylase | ATP + H2O + Nicotinate + 5-Phospho-alpha-D-ribose 1-diphosphate -> ADP + Nicotinate D-ribonucleotide + Phosphate + Diphosphate | cytosol | 6.3.4.21 | WP_016654556.1 | -
NADS1: NAD synthase (nh3) | ATP + Deamino-NAD+ + Ammonium -> AMP + H+ + NAD+ + Diphosphate | cytosol | 6.3.1.5 | WP_016655261.1 | -
NPHS: Naphthoate synthase | O-Succinylbenzoyl-CoA -> CoA + 1,4-Dihydroxy-2-naphthoate | cytosol | 4.1.3.36 | WP_016656390.1 | -
PYDXK: Pyridoxal kinase | ATP + Pyridoxal -> ADP + H+ + Pyridoxal 5'-phosphate | cytosol | 2.7.1.35 | - | -
RNMK: Ribosylnicotinamide kinase | ATP + N Ribosylnicotinamide C11H15N2O5 -> ADP + H+ + NMN | cytosol | 2.7.1.22 | WP_016654533.1 | -
SERASr: (L-seryl)adenylate synthase | ATP + H+ + L-Serine <-> Diphosphate + L-seryl-AMP | cytosol | - | WP_016655935.1 | -
TYRL: Tyrosine lyase | S-Adenosyl-L-methionine + NADPH + L-Tyrosine -> P-Cresol + 5'-Deoxyadenosine + Dehydroglycine + H+ + L-Methionine + NADP+ | cytosol | 4.1.99.19 | WP_016655487.1 | -
CPPPGO: Coproporphyrinogen oxidase (O2 required) | Coproporphyrinogen III + 2 H+ + O2 -> 2 CO2 + 2 H2O + Protoporphyrinogen IX | cytosol | 1.3.3.3 | WP_016657643.1 | -
PPPGO: Protoporphyrinogen oxidase (aerobic) | 1.5 O2 + Protoporphyrinogen IX -> 3 H2O + Protoporphyrin | cytosol | 1.3.3.4 | WP_016656325.1 or WP_016657344.1 | -
CPPPGO2: Oxygen Independent coproporphyrinogen-III oxidase | 2 S-Adenosyl-L-methionine + Coproporphyrinogen III -> 2 CO2 + 2 5'-Deoxyadenosine + 2 L-Methionine + Protoporphyrinogen IX | cytosol | 1.3.99.22 | WP_016657642.1 or WP_040331417.1 | -
G1SAT: Glutamate-1-semialdehyde aminotransferase | L-Glutamate 1-semialdehyde <-> 5-Amino-4-oxopentanoate | cytosol | 5.4.3.8 | WP_042111719.1 | -
PPBNGS: Porphobilinogen synthase | 2 5-Amino-4-oxopentanoate -> H+ + 2 H2O + Porphobilinogen | cytosol | 4.2.1.24 | WP_016657238.1 | -
HMBS: Hydroxymethylbilane synthase | H2O + 4 Porphobilinogen -> Hydroxymethylbilane + 4 Ammonium | cytosol | 4.3.1.8 | WP_016657969.1 | -
UPP3S: Uroporphyrinogen-III synthase | Hydroxymethylbilane -> H2O + Uroporphyrinogen III | cytosol | 4.2.1.75 | WP_016657968.1 | -
UPP3MT: Uroporphyrinogen methyltransferase | 2 S-Adenosyl-L-methionine + Uroporphyrinogen III -> 2 S-Adenosyl-L-homocysteine + Dihydrosirohydrochlorin + H+ | cytosol | 2.1.1.107 | WP_016655228.1 or WP_016657968.1 | -
SHCHD2: Sirohydrochlorin dehydrogenase (NAD) | Dihydrosirohydrochlorin + NAD+ -> H+ + NADH + Sirohydrochlorin | cytosol | 1.3.1.76 | WP_016655228.1 | -
UPPDC1: Uroporphyrinogen decarboxylase (uroporphyrinogen III) | 4 H+ + Uroporphyrinogen III -> 4 CO2 + Coproporphyrinogen III | cytosol | 4.1.1.37 | WP_016655854.1 | -
GLUTRR: Glutamyl-tRNA reductase | L-Glutamyl-tRNA(Glu) + H+ + NADPH -> L-Glutamate 1-semialdehyde + NADP+ + TRNA (Glu) | cytosol | 1.2.1.70 | WP_016655253.1 | -
GLUTRS: Glutamyl-tRNA synthetase | ATP + L-Glutamate + TRNA (Glu) -> AMP + L-Glutamyl-tRNA(Glu) + Diphosphate | cytosol | 6.1.1.24 | WP_016654721.1 or WP_016654801.1 | -